L-threonine biosynthesis in Halogeometricum pallidum JCM 14848

Class: Amino-acid biosynthesis. Proteins placed by automatic annotation (unreviewed entries).

Sub-pathway: L-threonine from L-aspartate
Step 1 of 5: aspartate kinase (EC 2.7.2.4). Genes: C474_10164 (M0D6T0)
  L-aspartate + ATP = 4-phospho-L-aspartate + ADP [RHEA:23776]
Step 4 of 5: homoserine kinase (EC 2.7.1.39). Genes: thrB (C474_04880, M0DD25)
  L-homoserine + ATP = O-phospho-L-homoserine + ADP + H(+) [RHEA:13985]
Step 5 of 5: threonine synthase (EC 4.2.3.1). Genes: C474_09724 (M0DAB9)
  O-phospho-L-homoserine + H2O = L-threonine + phosphate [RHEA:10840]

Not placed at a step:
Other members. Genes: C474_17009 (M0CWR8), C474_11880 (M0D3R4)
